Pathway: Mitophagy - animal - Bufo bufo (common toad)
KEGG pathway bbuf04137
Organism: Bufo bufo (common toad) (Eukaryotes > Animals > Amphibians > Anura)
Genes are placed on KEGG's reference pathway by orthology. The organism may not use every step.
Class: Cellular Processes > Transport and catabolism

Interactions and regulation (reference wiring, genes placed by orthology):
  AMFR activates the complex of UBA52/RPS27A + MFN1 group (MFN1, MFN2, RHOT1, RHOT2, FKBP8, TOMM70, 120986680 [FKBP8]) by ubiquitination.
  SMURF2 activates the complex of UBA52/RPS27A + MFN1 group by ubiquitination.
  TRAF2 activates the complex of UBA52/RPS27A + MFN1 group by ubiquitination.
  MARCHF5 activates the complex of UBA52/RPS27A + MFN1 group by ubiquitination.
  AMBRA1 activates HUWE1.
  HUWE1 activates the complex of UBA52/RPS27A + MFN1 group by ubiquitination.
  The complex of TOMM40L/TOMM40 + TOMM70 + TOMM20 + TOMM7 activates SIAH1, ARIH1 and BECN1.
  ARIH1 activates the complex of UBA52/RPS27A + MFN1 group by ubiquitination.
  SIAH1 activates the complex of UBA52/RPS27A + MFN1 group by ubiquitination.
  MUL1 activates the complex of UBA52/RPS27A + MFN1 group by ubiquitination.
  TBK1 activates SQSTM1, CALCOCO2 and OPTN by phosphorylation.
  CALCOCO2 binds GABARAPL2 group (GABARAPL2, GABARAP, MAP1LC3B, MAP1LC3C, MAP1LC3A, 121005889 [GABARAP], 120981219 [MAP1LC]).
  SQSTM1 binds GABARAPL2 group.
  OPTN binds GABARAPL2 group.
  BCL2L1 inhibits PGAM5.
  PGAM5 inhibits FUNDC1 by dephosphorylation.
  FUNDC1 binds GABARAPL2 group.
  USP15 inhibits MFN1 group.
  MFN1 group binds TAX1BP1, SQSTM1, CALCOCO2, OPTN and NBR1.
  TAX1BP1 binds GABARAPL2 group.
  NBR1 binds GABARAPL2 group.
  USP30 inhibits MFN1 group.
  MFN2 binds OPA1.
  CSNK2A2/CSNK2A1/CSNK2B inhibits FUNDC1 by phosphorylation.
  SRC inhibits FUNDC1 by phosphorylation.
  ULK1 activates FUNDC1, BNIP3 and BNIP3L by phosphorylation.
  BNIP3L binds GABARAPL2 group.
  BNIP3 binds GABARAPL2 group.
  EIF2AK3 phosphorylates EIF2S1.
  EIF2S1 activates ATF4.
  HRAS group (HRAS, KRAS, NRAS, MRAS, RRAS2, RRAS, 121001799 [KRAS]) indirectly activates HIF1A.
  HIF1A induces expression of BNIP3 and BNIP3L.
  MAPK10/MAPK8 activates JUN by phosphorylation.
  E2F1 induces expression of BNIP3.
  RELA represses expression of BNIP3.
  BCL2L13 binds GABARAPL2 group.
  FKBP8/120986680 [FKBP8] binds GABARAPL2 group.
  MUL1 binds GABARAPL2 group.
  SAMM50 binds GABARAPL2 group.
  PHB2 binds GABARAPL2 group.
  NLRX1 binds GABARAPL2 group.
  MTX1/MTX3/MTX2 binds GABARAPL2 group.
  FOXO3 activates CITED2.
  CITED2 represses expression of BNIP3L.
  SP1 induces expression of BNIP3L.
  120986731 [TP53] induces expression of BNIP3L.
  RABGEF1/120988937 [RABGEF1] activates RAB5A group (RAB5A, RAB5B, RAB5C, 121008186 [RAB5B]).
  The complex of MON1B + CCZ1 activates RAB7A/RAB7B/120977673 [RAB7A].
  FIS1 activates TBC1D15/TBC1D17.
  TBC1D15/TBC1D17 activates RAB7A/RAB7B/120977673 [RAB7A].

Genes:
  HRAS (120981053): GTPase HRas isoform X1 [K02833]
  UBA52 (120989495): ubiquitin-large subunit ribosomal protein L40e [K02927]
  RPS27A (120998878): ubiquitin-40S ribosomal protein S27a [K02977]
  CSNK2A2 (120980737): casein kinase II subunit alpha' isoform X1 [K03097; EC 2.7.11.1]
  CSNK2A1 (121003461): LOW QUALITY PROTEIN: casein kinase II subunit alpha [K03097; EC 2.7.11.1]
  CSNK2B (120977272): casein kinase II subunit beta [K03115]
  TRAF2 (120977315): TNF receptor-associated factor 2 isoform X1 [K03173; EC 2.3.2.27]
  EIF2S1 (120981700): eukaryotic translation initiation factor 2 subunit 1 [K03237]
  ATF4 (120978575): cyclic AMP-dependent transcription factor ATF-4 [K04374]
  MAPK10 (120991666): mitogen-activated protein kinase 10 isoform X1 [K04440; EC 2.7.11.24]
  MAPK8 (121003247): mitogen-activated protein kinase 8 isoform X1 [K04440; EC 2.7.11.24]
  JUN (120979042): LOW QUALITY PROTEIN: transcription factor AP-1 [K04448]
  120986731: cellular tumor antigen p53-like [K04451]
  SIAH1 (120980439): E3 ubiquitin-protein ligase SIAH1 isoform X1 [K04506; EC 2.3.2.27]
  BCL2L1 (121005917): bcl-2-like protein 1 [K04570]
  SMURF2 (121004955): E3 ubiquitin-protein ligase SMURF2 isoform X1 [K04678; EC 2.3.2.26]
  SP1 (120996097): transcription factor Sp1 [K04684]
  RELA (120980391): transcription factor p65 isoform X1 [K04735]
  TBK1 (120980341): serine/threonine-protein kinase TBK1 [K05410; EC 2.7.11.10]
  SRC (121003112): proto-oncogene tyrosine-protein kinase Src isoform X1 [K05704; EC 2.7.10.2]
  MFN2 (120999910): mitofusin-2 [K06030; EC 3.6.5.-]
  SAMM50 (121006656): sorting and assembly machinery component 50 homolog [K07277]
  121001799: GTPase KRas [K07827]
  KRAS (121004973): GTPase KRas isoform X1 [K07827]
  NRAS (120994996): GTPase NRas isoform X1 [K07828]
  RRAS2 (120980475): ras-related protein R-Ras2 [K07830]
  RRAS (121002507): ras-related protein R-Ras [K07830]
  MRAS (121007867): Ras-related protein M-Ras [K07831]
  RHOT1 (121006024): mitochondrial Rho GTPase 1 isoform X1 [K07870; EC 3.6.5.-]
  RHOT2 (121007634): mitochondrial Rho GTPase 2 [K07871; EC 3.6.5.-]
  RAB5A (121001784): ras-related protein Rab-5A [K07887]
  RAB5B (120996001): ras-related protein Rab-5B [K07888]
  121008186: ras-related protein Rab-5B-like [K07888]
  RAB5C (121003426): ras-related protein Rab-5C [K07889]
  120977673: Ras-related protein Rab-7A [K07897; EC 3.6.5.2]
  RAB7A (120978644): ras-related protein Rab-7a [K07897; EC 3.6.5.2]
  RAB7B (120995012): Ras-related protein Rab-7B [K07898]
  HIF1A (120981617): hypoxia-inducible factor 1 alpha [K08268]
  BECN1 (121004297): beclin-1 [K08334]
  GABARAPL2 (120980523): gamma-aminobutyric acid receptor-associated protein-like 2 [K08341]
  GABARAP (120986718): gamma-aminobutyric acid receptor-associated protein [K08341]
  121005889: gamma-aminobutyric acid receptor-associated protein-like 1 [K08341]
  EIF2AK3 (120990444): eukaryotic translation initiation factor 2-alpha kinase 3 isoform X1 [K08860; EC 2.7.11.1]
  TFE3 (120977950): transcription factor E3 [K09105]
  FOXO3 (120998247): forkhead box protein O3 [K09408]
  MITF (120978450): microphthalmia-associated transcription factor [K09455]
  120986680: peptidyl-prolyl cis-trans isomerase FKBP8-like [K09574; EC 5.2.1.8]
  FKBP8 (120989496): peptidyl-prolyl cis-trans isomerase FKBP8 [K09574; EC 5.2.1.8]
  MAP1LC3B (120980488): microtubule-associated proteins 1A/1B light chain 3B [K10435]
  120981219: microtubule-associated proteins 1A/1B light chain 3C-like [K10435]
  MAP1LC3C (120999267): microtubule-associated proteins 1A/1B light chain 3C [K10435]
  MAP1LC3A (121005421): microtubule-associated proteins 1A/1B light chain 3A [K10435]
  HUWE1 (120977300): E3 ubiquitin-protein ligase HUWE1 isoform X1 [K10592; EC 2.3.2.26]
  AMFR (120979995): E3 ubiquitin-protein ligase AMFR isoform X1 [K10636; EC 2.3.2.36]
  MARCHF5 (121006130): LOW QUALITY PROTEIN: E3 ubiquitin-protein ligase MARCHF5 [K10660; EC 2.3.2.27]
  TOMM40L (120982046): mitochondrial import receptor subunit TOM40B isoform X1 [K11518]
  TOMM40 (121002726): mitochondrial import receptor subunit TOM40 homolog [K11518]
  USP8 (120985851): ubiquitin carboxyl-terminal hydrolase 8 [K11839; EC 3.4.19.12]
  USP30 (120988865): LOW QUALITY PROTEIN: ubiquitin carboxyl-terminal hydrolase 30 [K11851; EC 3.4.19.12]
  ARIH1 (120985632): E3 ubiquitin-protein ligase ARIH1 [K11968; EC 2.3.2.31]
  NLRX1 (120995623): NLR family member X1 [K12653]
  VCP (120992308): transitional endoplasmic reticulum ATPase [K13525]
  SQSTM1 (121008368): sequestosome-1 isoform X1 [K14381]
  BNIP3 (121005064): BCL2/adenovirus E1B 19 kDa protein-interacting protein 3 isoform X1 [K15464]
  BNIP3L (120986344): BCL2/adenovirus E1B 19 kDa protein-interacting protein 3-like isoform X1 [K15465]
  BCL2L13 (121004575): Bcl-2-like protein 13 [K15485]
  TFEB (120995101): transcription factor EB [K15590]
  PGAM5 (120988673): serine/threonine-protein phosphatase PGAM5, mitochondrial isoform X1 [K15637; EC 3.1.3.16]
  MUL1 (120994081): mitochondrial ubiquitin ligase activator of NFKB 1 [K15688; EC 2.3.2.27]
  OPA1 (120997960): dynamin-like 120 kDa protein, mitochondrial isoform X1 [K17079; EC 3.6.5.5]
  PHB2 (121004155): prohibitin-2 [K17081]
  E2F1 (121005108): transcription factor E2F1 [K17454]
  TOMM70 (120994614): mitochondrial import receptor subunit TOM70 [K17768]
  TOMM20 (120998594): LOW QUALITY PROTEIN: mitochondrial import receptor subunit TOM20 homolog [K17770]
  TOMM7 (121002282): mitochondrial import receptor subunit TOM7 homolog [K17771]
  MTX1 (120981807): metaxin-1 [K17776]
  MTX3 (120992407): metaxin-3 isoform X1 [K17776]
  MTX2 (121007774): metaxin-2 [K17776]
  121000748: autophagy-related protein 9A-like [K17907]
  ATG9A (121007824): autophagy-related protein 9A [K17907]
  FIS1 (120986626): mitochondrial fission 1 protein isoform X1 [K17969]
  AMBRA1 (120980213): activating molecule in BECN1-regulated autophagy protein 1 isoform X1 [K17985]
  FUNDC1 (120994923): FUN14 domain-containing protein 1 [K17986]
  NBR1 (121005245): next to BRCA1 gene 1 protein isoform X1 [K17987]
  TBC1D17 (121002388): TBC1 domain family member 17 [K19945]
  OPTN (120983555): optineurin [K19946]
  120988937: Rab5 GDP/GTP exchange factor [K20131]
  RABGEF1 (120994702): Rab5 GDP/GTP exchange factor [K20131]
  TBC1D15 (120980728): TBC1 domain family member 15 [K20168]
  MON1B (121009523): vacuolar fusion protein MON1 [K20195]
  USP15 (120981005): ubiquitin carboxyl-terminal hydrolase 15 isoform X1 [K21343; EC 3.4.19.12]
  TAX1BP1 (121002220): tax1-binding protein 1 isoform X1 [K21347]
  CALCOCO2 (121003377): calcium-binding and coiled-coil domain-containing protein 2 [K21348]
  MFN1 (120997905): mitofusin-1 [K21356; EC 3.6.5.-]
  ULK1 (120988658): serine/threonine-protein kinase ULK1 [K21357; EC 2.7.11.1]
  CITED2 (120998543): Cbp/p300-interacting transactivator 2 [K21361]
  CCZ1 (121008284): vacuolar fusion protein CCZ1, animal type [K27045]
